371142.5 (emmamglass/ProbioticsAndWomensHealth): fatty acid beta-oxidation II (peroxisome)
Organism: Sphingobacterium daejeonense
3 reactions and 6 genes.
The model file names no subsystems; reactions are grouped by the subsystem or pathway that their identifiers have in BiGG, VMH, KEGG or MetaCyc, so a group may be only a fragment of its pathway.
Identifiers like gwc:GWCH70_3341 are KEGG genes, often of other species, which seem to stand in for this genome's matching genes.

- O2 + Hexanoyl-CoA → (2E)-Hexenoyl-CoA + H2O2 in the cytosol. Acyl-Coa Oxidase (EC 1.3.3.6), encoded by gwc:GWCH70_3341 or fnu:FN1424 or eat:EAT1b_0815 or smiz:4412673_02509 or gaa:HX109_08920 or sphz:E3D81_05400.
- O2 + Myristoyl-CoA → (2E)-Tetradecenoyl-CoA + H2O2 in the cytosol. Acyl-Coa Oxidase (EC 1.3.3.6), encoded by smiz:4412673_02509 or sphz:E3D81_05400.
- O2 + Palmitoyl-CoA → (2E)-Hexadecenoyl-CoA + H2O2 in the cytosol. Acyl-Coa Oxidase (EC 1.3.3.6), encoded by smiz:4412673_02509 or sphz:E3D81_05400.